Organism: Mesoplasma syrphidae. Proteins placed by automatic annotation (unreviewed entries).

Sub-pathway: glycine from L-serine
Step 1 of 1: glycine hydroxymethyltransferase (EC 2.1.2.1). Genes: glyA (CXP39_03695, A0A2K9BZT5)
  (6R)-5,10-methylene-5,6,7,8-tetrahydrofolate + glycine + H2O = (6S)-5,6,7,8-tetrahydrofolate + L-serine [RHEA:15481]

Pathway: glycine biosynthesis (amino-acid biosynthesis) in Mesoplasma syrphidae.
